Organism: Wansuia hejianensis NSJ-29, genome GCF_014337215.1 (Clostridia); 7 of 9 orthologous groups of one pathway present.

- NadB, Aspartate oxidase (COG0029; EC 1.4.3.16): H9Q79_RS09190 (WP_249328130.1, 435 aa)
  L-aspartate + O2 = iminosuccinate + H2O2
- NadA, Quinolinate synthase (COG0379; EC 2.5.1.72): H9Q79_RS09185 (WP_118643385.1, 302 aa)
  iminosuccinate + dihydroxyacetone phosphate = quinolinate + phosphate + 2 H2O + H(+)
- NadC, Nicotinate-nucleotide pyrophosphorylase (COG0157; EC 2.4.2.19): H9Q79_RS09195 (WP_118643383.1, 291 aa)
  nicotinate beta-D-ribonucleotide + CO2 + diphosphate = quinolinate + 5-phospho-alpha-D-ribose 1-diphosphate + 2 H(+)
- PncB, Nicotinate phosphoribosyltransferase (COG1488; EC 6.3.4.21): H9Q79_RS12325 (WP_249328396.1, 489 aa)
  5-phospho-alpha-D-ribose 1-diphosphate + nicotinate + ATP + H2O = nicotinate beta-D-ribonucleotide + ADP + phosphate + diphosphate
- NadD, Nicotinate mononucleotide adenylyltransferase (COG1057; EC 2.7.7.18): H9Q79_RS04770 (WP_118644492.1, 220 aa)
  nicotinate beta-D-ribonucleotide + ATP + H(+) = deamido-NAD(+) + diphosphate
- NadE, NAD+ synthase (COG0171; EC 6.3.1.5): H9Q79_RS15360 (WP_249328684.1, 642 aa)
  deamido-NAD(+) + NH4(+) + ATP = AMP + diphosphate + NAD(+) + H(+)
- PncC, Nicotinamide mononucleotide deamidase (COG1546; EC 3.5.1.42): H9Q79_RS04250 (WP_249329254.1, 166 aa)
  beta-nicotinamide D-ribonucleotide + H2O = nicotinate beta-D-ribonucleotide + NH4(+)
Not found in this genome: NadR (COG1056), NadR3 (COG3172)

Pathway or system: NAD biosynthesis.
